# Protein translocation > endoplasmic reticulum > co-translational insertion system > Sec61 subcomplex > subunit alpha

Organism: Helianthus annuus
Source: MapMan bin assignment (PLAZA 5.0)

Genes assigned to this bin (3):
- HanXRQChr17g0557191
- HanXRQChr16g0519111
- HanXRQChr11g0342541

Identifier: 23.3.1.3.1
Parent bin: Protein translocation > endoplasmic reticulum > co-translational insertion system > Sec61 subcomplex
